Myo-inositol biosynthesis in Pseudocercospora fuligena

Class: Polyol metabolism. Proteins placed by automatic annotation (unreviewed entries).

Sub-pathway: myo-inositol from D-glucose 6-phosphate
Step 1 of 2: inositol-3-phosphate synthase (EC 5.5.1.4). Genes: HII31_04641 (A0A8H6RM21)
  D-glucose 6-phosphate = 1D-myo-inositol 3-phosphate [RHEA:10716]
Step 2 of 2: inositol-phosphate phosphatase (EC 3.1.3.25). Genes: HII31_09974 (A0A8H6RDY4), HII31_03626 (A0A8H6VLQ9)
  a myo-inositol phosphate + H2O = myo-inositol + phosphate [RHEA:24056]
